Organism: Polaribacter aquimarinus. Proteins placed by automatic annotation (unreviewed entries).

Sub-pathway: lipid IV(A) from (3R)-3-hydroxytetradecanoyl-[acyl-carrier-protein] and UDP-N-acetyl-alpha-D-glucosamine
Step 2 of 6: UDP-3-O-acyl-N-acetylglucosamine deacetylase (EC 3.5.1.108); 3-hydroxyacyl-[acyl-carrier-protein] dehydratase (EC 4.2.1.59). Genes: lpxC (DIS07_13065, A0A2U2J7L3)
  a UDP-3-O-[(3R)-3-hydroxyacyl]-N-acetyl-alpha-D-glucosamine + H2O = a UDP-3-O-[(3R)-3-hydroxyacyl]-alpha-D-glucosamine + acetate [RHEA:67816]
  a (3R)-hydroxyacyl-[ACP] = a (2E)-enoyl-[ACP] + H2O [RHEA:13097]
Step 6 of 6: tetraacyldisaccharide 4'-kinase (EC 2.7.1.130). Genes: lpxK (DIS07_00705, A0A2U2JDJ2)
  a lipid A disaccharide + ATP = a lipid IVA + ADP + H(+) [RHEA:67840]

Pathway: lipid IV(A) biosynthesis (glycolipid biosynthesis) in Polaribacter aquimarinus.
